Pathway: Other types of O-glycan biosynthesis - Phoenix dactylifera (date palm)
KEGG pathway pda00514
Organism: Phoenix dactylifera (date palm) (Eukaryotes > Plants > Monocots > Palm family)
Projected from a reference pathway through KEGG orthologs, so not all of it need apply to this organism.
Class: Metabolism > Glycan biosynthesis and metabolism

O-linked glycosylation is the attachment of monosaccharides to the hydroxyl groups of amino acids, mostly serine and threonine, and is found in eukaryotes, archaea and bacteria. O-glycans exhibit diverse types of modifications where the innermost monosaccharide is N-acetylgalactosamine (map00512), mannose in mammals (map00515), and others (this map) including N-acetylglucosamine, fucose, glucose, galactose, mannose in yeast and arabinose in plants.

Reactions
GDP-L-fucose + [Protein]-L-serine <=> GDP + G13052 (R09295, EC 2.4.1.221). Catalysed by peptide-O-fucosyltransferase: 103717648, 103723759.
UDP-N-acetyl-D-glucosamine + [Protein]-L-serine <=> UDP + G12573 (R09304, EC 2.4.1.255). Catalysed by protein O-GlcNAc transferase: 103697437, 103720747, 103718885, 103714177, 103709412.

Other genes on the map
103714464: peptidyl serine alpha-galactosyltransferase [K20781; EC 2.4.1.-]
103705083: hydroxyproline O-arabinosyltransferase PLENTY-like [K20782; EC 2.4.2.58]
103719210: hydroxyproline O-arabinosyltransferase PLENTY-like [K20782; EC 2.4.2.58]
103701651: hydroxyproline O-arabinosyltransferase RDN2-like [K20782; EC 2.4.2.58]
103716922: hydroxyproline O-arabinosyltransferase RDN2-like [K20782; EC 2.4.2.58]
103695483: arabinosyltransferase RRA3-like [K20783; EC 2.4.2.-]
103711337: arabinosyltransferase RRA2-like [K20783; EC 2.4.2.-]
120107903: arabinosyltransferase RRA3-like [K20783; EC 2.4.2.-]
XEG113 (103717721): LOW QUALITY PROTEIN: arabinosyltransferase XEG113 [K20784; EC 2.4.2.-]
